One subsystem of Lactobacillus namurensis DSM 19117 (Tjmoutinho/Lactobacillus), a genome-scale metabolic model of Levilactobacillus namurensis DSM 19117: 6 reactions and 11 genes.
The model file names no subsystems; reactions are grouped by the subsystem or pathway that their identifiers have in BiGG, VMH, KEGG or MetaCyc, so a group may be only a fragment of its pathway.

- 1,2-Propanediol -> H2O + Propanal in the cytosol. Propane-1,2-diol hydro-lyase (EC 4.2.1.28), encoded by 1423773_._3_._peg_._507 or 1423773_._3_._peg_._505 or 1423773_._3_._peg_._506.
- NADH + H+ + Propanal <-> NAD + Optal in the cytosol. Propane-1,3-diol:NAD+ 1-oxidoreductase (EC 1.1.1.1, 1.1.1.202), encoded by 1423773_._3_._peg_._1083.
- Phosphate + Propionyl-CoA <-> CoA + Propionyl phosphate in the cytosol. propanoyl-CoA:phosphate propanoyltransferase (EC 2.3.1.-, 2.3.1.222, 2.3.1.8), encoded by 1423773_._3_._peg_._1649.
- ATP + Propionate <-> ADP + Propionyl phosphate in the cytosol. ATP:propanoate phosphotransferase (EC 2.7.2.1, 2.7.2.15), encoded by 1423773_._3_._peg_._1183 or 1423773_._3_._peg_._493 or 1423773_._3_._peg_._933.
- H2O + D-methylmalonyl-CoA <-> CoA + H+ + Methylmalonate in the cytosol. (S)-Methylmalonyl-CoA hydrolase (EC 3.1.2.17), encoded by 1423773_._3_._peg_._1069.
- NAD + 2-Hydroxybutyrate <-> NADH + H+ + 2-Oxobutyrate in the cytosol. 2-Hydroxybutyrate:NAD+ oxidoreductase (EC 1.1.1.27), encoded by 1423773_._3_._peg_._1748 or 1423773_._3_._peg_._518.

Genes: 1423773_._3_._peg_._507, 1423773_._3_._peg_._505, 1423773_._3_._peg_._506, 1423773_._3_._peg_._1649, 1423773_._3_._peg_._1183, 1423773_._3_._peg_._493, 1423773_._3_._peg_._933, 1423773_._3_._peg_._1069, 1423773_._3_._peg_._1083, 1423773_._3_._peg_._1748, 1423773_._3_._peg_._518

Subsystem: Propanoate metabolism